# Two-component system - Helcococcus kunzii
KEGG pathway hku02020
Organism: Helcococcus kunzii (Prokaryotes > Bacteria > other Bacillota > Helcococcus)
Projected from a reference pathway through KEGG orthologs, so not all of it need apply to this organism.
Only part of this genome's gene assignments is listed here.
Class: Environmental Information Processing > Signal transduction

Two-component signal transduction systems enable bacteria to sense, respond, and adapt to changes in their environment or in their intracellular state. Each two-component system consists of a sensor protein-histidine kinase (HK) and a response regulator (RR). In the prototypical two-component pathway, the sensor HK phosphorylates its own conserved His residue in response to a signal(s) in the environment. Subsequently, the phosphoryl group of HK is transferred onto a specific Asp residue on the RR. The activated RR can then effect changes in cellular physiology, often by regulating gene expression. Two-component pathways thus often enable cells to sense and respond to stimuli by inducing changes in transcription.

Genes
- dnaA (HIF96_07920): chromosomal replication initiator protein [K02313]
- HIF96_01285: hypothetical protein [K18345; EC 2.7.13.3]
- HIF96_02320: HAMP domain-containing histidine kinase [K19081; EC 2.7.13.3]
